Molybdopterin biosynthesis in Allosphingorhabdus lutea

Class: Cofactor biosynthesis. Proteins placed by automatic annotation (unreviewed entries).

Member: molybdopterin synthase (EC 2.8.1.12). Genes: LPB140_00530 (A0A1L3J8Y7)
  2 [molybdopterin-synthase sulfur-carrier protein]-C-terminal-Gly-aminoethanethioate + cyclic pyranopterin phosphate + H2O = molybdopterin + 2 [molybdopterin-synthase sulfur-carrier protein]-C-terminal Gly-Gly + 2 H(+) [RHEA:26333]
Member: molybdopterin molybdotransferase (EC 2.10.1.1). Genes: LPB140_00515 (A0A1L3J8X4)
  adenylyl-molybdopterin + molybdate = Mo-molybdopterin + AMP + H(+) [RHEA:35047]
Member: GTP 3',8-cyclase (EC 4.1.99.22). Genes: moaA (LPB140_00540, A0A1L3JE66)
  GTP + AH2 + S-adenosyl-L-methionine = (8S)-3',8-cyclo-7,8-dihydroguanosine 5'-triphosphate + 5'-deoxyadenosine + L-methionine + A + H(+) [RHEA:49576]
Member: cyclic pyranopterin monophosphate synthase (EC 4.6.1.17). Genes: moaC (LPB140_00520, A0A1L3J8W0)
  (8S)-3',8-cyclo-7,8-dihydroguanosine 5'-triphosphate = cyclic pyranopterin phosphate + diphosphate [RHEA:49580]
Other members. Genes: LPB140_00525 (A0A1L3J8X2)
